One subsystem of EMBL GEMs Marinomonas fungiae JCM 18476, a genome-scale metabolic model of Marinomonas fungiae JCM 18476: 4 reactions and 2 genes.
The model file names no subsystems; reactions are grouped by the subsystem or pathway that their identifiers have in BiGG, VMH, KEGG or MetaCyc, so a group may be only a fragment of its pathway.

reaction | equation | compartment | EC | gene rule | PMID
Benzoylsuccinyl-CoA thiolase | CoA + 4 H+ + O-Succinylbenzoyl-CoA <=> Succinyl-CoA + Benzoyl-CoA | cytosol | - | - | -
Succinyl:benzoate CoA transferase | 4 H+ + Succinyl-CoA + Benzoate <=> Succinate + Benzoyl-CoA | cytosol | - | - | -
Benzaldehyde dehydrogenase | H2O + NAD+ + Benzaldehyde => 2 H+ + NADH + Benzoate | cytosol | 1.2.1.29 | WP_055463095.1 | -
VNDH 2 | H2O + NAD+ + 4-Hydroxybenzaldehyde => 4-Hydroxybenzoate + 2 H+ + NADH | cytosol | 1.2.1.64 | WP_055463076.1 or WP_055463095.1 | -

Subsystem: Aromatic Compound degradation